L-tryptophan biosynthesis in Aegilops tauschii subsp. strangulata

Class: Amino-acid biosynthesis. Proteins placed by automatic annotation (unreviewed entries).

Sub-pathway: L-tryptophan from chorismate
Step 4 of 5: indole-3-glycerol-phosphate synthase (EC 4.1.1.48). Genes: LOC109734218 (A0A453C643), AET2Gv20745500 (A0A453C6E5), AET3Gv20677100 (A0A453FH61), LOC109750962 (A0A453FH66), LOC109779769 (A0A453KIB1), AET5Gv20425600 (A0A453KIN6), LOC109784322 (A0A453T5S4), AET7Gv21256400 (A0A453T5W7)
  1-(2-carboxyphenylamino)-1-deoxy-D-ribulose 5-phosphate + H(+) = (1S,2R)-1-C-(indol-3-yl)glycerol 3-phosphate + CO2 + H2O [RHEA:23476]
Step 5 of 5: tryptophan synthase (EC 4.2.1.20). Genes: LOC109742681 (A0A453A2E8), LOC109757378 (A0A453DTD6), LOC109757925 (A0A453IE54), LOC109758464 (A0A453M2J3), LOC109758467 (A0A453M2K3), LOC109758460 (A0A453M2N4), AET5Gv21022200 (A0A453M311), LOC109762925 (A0A453RZP7)
  (1S,2R)-1-C-(indol-3-yl)glycerol 3-phosphate + L-serine = D-glyceraldehyde 3-phosphate + L-tryptophan + H2O [RHEA:10532]

Not placed at a step:
Other members. Genes: LOC109763653 (A0A453IFV1), AET5Gv21126000 (A0A453MBC5), LOC109785563 (A0A453QX41), LOC109782776 (A0A453S6R5), AET7Gv20844100 (A0A453S7V1)
